Fatty Acid Degradation in Polynucleobacter asymbioticus QLW P1DMWA 1
Subsystem of EMBL GEMs Polynucleobacter asymbioticus QLW P1DMWA 1, a genome-scale metabolic model of Polynucleobacter asymbioticus QLW P1DMWA 1. It holds 3 reactions and 3 genes.
The model file names no subsystems; reactions are grouped by the subsystem or pathway that their identifiers have in BiGG, VMH, KEGG or MetaCyc, so a group may be only a fragment of its pathway.

1. Acyl-CoA dehydrogenase (butanoyl-CoA), EC 1.3.99.2
   Crotonoyl-CoA + H+ + Nicotinamide adenine dinucleotide - reduced => Butanoyl-CoA + Nicotinamide adenine dinucleotide  (cytosol)
   Genes: WP_011903227.1 or WP_048812029.1

2. Acyl-CoA dehydrogenase (hexanoyl-CoA), EC 1.3.1.44
   H+ + Trans-Hex-2-enoyl-CoA + Nicotinamide adenine dinucleotide - reduced => Hexanoyl-CoA (n-C6:0CoA) + Nicotinamide adenine dinucleotide  (cytosol)
   Genes: WP_011903227.1

3. Fatty acid  CoA ligase  tetradecanoate
   ATP + Coenzyme A + Tetradecanoate (n-C14:0) => AMP + Diphosphate + Tetradecanoyl-CoA (n-C14:0CoA)  (cytosol)
   Genes: WP_011902474.1

Genes: WP_011903227.1, WP_048812029.1, WP_011902474.1